EMBL GEMs Pediococcus cellicola DSM 17757: Alternate Carbon Metabolism
Organism: Pediococcus cellicola DSM 17757
61 reactions and 45 genes.
The model file names no subsystems; reactions are grouped by the subsystem or pathway that their identifiers have in BiGG, VMH, KEGG or MetaCyc, so a group may be only a fragment of its pathway.

1. S-Propane-1,2-diol facilitated transport
   (S)-Propane-1,2-diol [extracellular space] <=> (S)-Propane-1,2-diol [cytosol]

2. Arabinose-5-phosphate isomerase, EC 5.3.1.13
   D-Ribulose 5-phosphate <=> D-Arabinose 5-phosphate  (cytosol)

3. Arbutin 6-phosphate glucohydrolase, EC 3.2.1.86
   Arbutin 6-phosphate + H2O => D-Glucose 6-phosphate + Hydroquinone  (cytosol)
   Genes: WP_057750826.1 or WP_057751794.1

4. Phosphoglucomutase, EC 5.4.2.5
   D-Glucose 1-phosphate <=> D-Glucose 6-phosphate  (cytosol)
   Genes: WP_057750308.1 or WP_057751707.1 or WP_083490480.1

5. Alpha,alpha-trehalose-phosphate synthase (UDP-forming), EC 2.4.1.15
   D-Glucose 6-phosphate + UDPglucose => H+ + Alpha,alpha'-Trehalose 6-phosphate + UDP  (cytosol)

6. Trehalose-6-phosphate hydrolase, EC 3.2.1.93
   H2O + Alpha,alpha'-Trehalose 6-phosphate => D-Glucose 6-phosphate + D-Glucose  (cytosol)
   Genes: WP_057750914.1 or WP_057752034.1 or WP_057752067.1

7. N-acetylmuramate 6-phosphate hydrolase, EC 4.2.1.126
   N-acetylmuramate 6-phosphate + H2O => N-Acetyl-D-glucosamine 6-phosphate + D-Lactate  (cytosol)
   Genes: WP_057749682.1

8. N-acetylglucosamine-6-phosphate deacetylase, EC 3.5.1.25
   N-Acetyl-D-glucosamine 6-phosphate + H2O => Acetate + D-Glucosamine 6-phosphate  (cytosol)
   Genes: WP_057750662.1

9. Glucosamine-6-phosphate deaminase, EC 3.5.99.6
   D-Glucosamine 6-phosphate + H2O => D-Fructose 6-phosphate + Ammonium  (cytosol)
   Genes: WP_057749307.1

10. D-fructose 6-phosphate phosphatase
   D-Fructose 6-phosphate + H2O => D-Fructose + Phosphate  (cytosol)
   Genes: WP_083490600.1

11. Hexokinase (D-fructose:ATP), EC 2.7.1.4
   ATP + D-Fructose => ADP + D-Fructose 6-phosphate + H+  (cytosol)
   Genes: WP_057751630.1

12. Mannose-6-phosphate isomerase, EC 5.3.1.8
   D-Mannose 6-phosphate <=> D-Fructose 6-phosphate  (cytosol)
   Genes: WP_057750171.1

13. N-acetylmannosamine 6-phosphate epimerase, EC 5.1.3.9
   N-Acetyl-D-mannosamine 6-phosphate <=> N-Acetyl-D-glucosamine 6-phosphate  (cytosol)
   Genes: WP_057752759.1

14. Adenosine hydrolase, EC 3.2.2.8
   Adenosine + H2O => Adenine + D-Ribose  (cytosol)
   Genes: WP_057751054.1

15. Ribokinase, EC 2.7.1.15
   ATP + D-Ribose => ADP + H+ + Alpha-D-Ribose 5-phosphate  (cytosol)
   Genes: WP_057751534.1

16. Ribose 5-phosphate phosphatase
   H2O + Alpha-D-Ribose 5-phosphate => Phosphate + D-Ribose  (cytosol)
   Genes: WP_083490600.1

17. N-acetyl-D-mannosamine kinase, EC 2.7.1.60
   N-Acetyl-D-mannosamine + ATP => N-Acetyl-D-mannosamine 6-phosphate + ADP + H+  (cytosol)
   Genes: WP_057750422.1

18. L-fucose isomerase, EC 5.3.1.3
   D Arabinose <=> D-Ribulose  (cytosol)
   Genes: WP_057752538.1

19. 6-phospho-beta-glucosidase
   H2O + 6pgg c => D-Glucose 6-phosphate + D-Glucose  (cytosol)
   Genes: WP_057750826.1

20. Cytidine hydrolase, EC 3.2.2.8
   Cytidine + H2O => Cytosine + D-Ribose  (cytosol)
   Genes: WP_057749144.1 or WP_057751054.1

21. Deoxyribokinase, EC 2.7.1.15
   ATP + Deoxyribose => 2-Deoxy-D-ribose 5-phosphate + ADP + H+  (cytosol)
   Genes: WP_057751534.1

22. Deoxyribose-phosphate aldolase, EC 4.1.2.4
   2-Deoxy-D-ribose 5-phosphate => Acetaldehyde + Glyceraldehyde 3-phosphate  (cytosol)

23. Tagatose-bisphosphate aldolase, EC 4.1.2.40
   D-Tagatose 1,6-biphosphate <=> Dihydroxyacetone phosphate + Glyceraldehyde 3-phosphate  (cytosol)
   Genes: WP_057748965.1

24. Glycerol-3-phosphate dehydrogenase (NADP), EC 1.1.1.94
   Glycerol 3-phosphate + NADP+ <=> Dihydroxyacetone phosphate + H+ + NADPH  (cytosol)
   Genes: WP_057750416.1

25. Rhamnulose-1-phosphate aldolase, EC 4.1.2.19
   L-Rhamnulose 1-phosphate <=> Dihydroxyacetone phosphate + L-Lactaldehyde  (cytosol)
   Genes: WP_057749743.1

26. Lactaldehyde dehydrogenase, EC 1.2.1.22
   H2O + L-Lactaldehyde + NAD+ => 2 H+ + L-Lactate + NADH  (cytosol)

27. Beta-fructofuranosidase, EC 3.2.1.26
   H2O + Sucrose 6-phosphate => D-Fructose + D-Glucose 6-phosphate  (cytosol)

28. Fructose-1-phosphate kinase, EC 2.7.1.56
   ATP + D-Fructose 1-phosphate => ADP + D-Fructose 1,6-bisphosphate + H+  (cytosol)
   Genes: WP_057748998.1 or WP_057752175.1

29. Galactokinase, EC 2.7.1.6
   ATP + D-Galactose <=> ADP + Alpha-D-Galactose 1-phosphate + H+  (cytosol)
   Genes: WP_057751757.1

30. Gluconokinase, EC 2.7.1.12
   ATP + D-Gluconate => 6-Phospho-D-gluconate + ADP + H+  (cytosol)
   Genes: WP_057752801.1

31. Ketoinositol reductase
   Myo-Inositol + NADP+ <=> H+ + NADPH + 2-Inosose  (cytosol)

32. Lyxose isomerase, EC 5.3.1.-
   L-Lyxose => L-Xylulose  (cytosol)
   Genes: WP_057749746.1

33. L-xylulokinase, EC 2.7.1.53
   ATP + L-Xylulose => ADP + H+ + L-Xylulose 5-phosphate  (cytosol)

34. L-xylulose 5-phosphate 3-epimerase, EC 5.1.3.22
   L-Xylulose 5-phosphate => L-Ribulose 5-phosphate  (cytosol)

35. L-ribulose-phosphate 4-epimerase, EC 5.1.3.4
   L-Ribulose 5-phosphate <=> D-Xylulose 5-phosphate  (cytosol)
   Genes: WP_057752698.1

36. Maltodextrin glucosidase (maltoheptaose), EC 3.2.1.20
   H2O + Maltoheptaose => D-Glucose + Maltohexaose  (cytosol)
   Genes: WP_057752740.1

37. Maltodextrin glucosidase (maltohexaose), EC 3.2.1.20
   H2O + Maltohexaose => D-Glucose + Maltopentaose  (cytosol)
   Genes: WP_057752740.1

38. Maltodextrin glucosidase (maltopentaose), EC 3.2.1.74
   H2O + Maltopentaose => D-Glucose + Maltotetraose  (cytosol)
   Genes: WP_057752740.1

39. Maltodextrin glucosidase (maltotetraose)
   H2O + Maltotetraose => D-Glucose + Maltotriose  (cytosol)
   Genes: WP_057752740.1

40. Maltodextrin glucosidase (maltotriose), EC 3.2.1.20
   H2O + Maltotriose => D-Glucose + Maltose  (cytosol)
   Genes: WP_057752740.1

41. 2-Oxobutanoate formate lyase, EC 2.3.1.54
   2-Oxobutanoate + CoA => Formate + Propanoyl-CoA  (cytosol)

42. Phosphate acetyltransferase, EC 2.3.1.8
   Phosphate + Propanoyl-CoA => CoA + Propanoyl phosphate  (cytosol)
   Genes: WP_057749301.1

43. Propionate kinase, EC 2.7.2.15
   ADP + Propanoyl phosphate <=> ATP + Propionate (n-C3:0)  (cytosol)
   Genes: WP_057749304.1 or WP_057752073.1

44. Acetate-CoA ligase (ADP-forming), EC 6.2.1.13
   ATP + CoA + Propionate (n-C3:0) => ADP + Phosphate + Propanoyl-CoA  (cytosol)

45. Phosphofructokinase, EC 2.7.1.56
   ATP + D-Tagatose 6-phosphate => ADP + H+ + D-Tagatose 1,6-biphosphate  (cytosol)
   Genes: WP_057748004.1 or WP_057752710.1

46. Phosphoglycolate phosphatase, EC 3.1.3.18
   2-Phosphoglycolate + H2O => Glycolate + Phosphate  (cytosol)
   Genes: WP_057752105.1

47. Glycolate oxidase
   Glycolate + Ubiquinone-8 => Glyoxylate + Ubiquinol-8  (cytosol)
   Genes: WP_057748851.1

48. Glycolate oxidase
   Glycolate + Menaquinone 8 => Glyoxylate + Menaquinol 8  (cytosol)
   Genes: WP_057748851.1

49. Glycolate oxidase
   2-Demethylmenaquinone 8 + Glycolate => 2-Demethylmenaquinol 8 + Glyoxylate  (cytosol)
   Genes: WP_057748851.1

50. Phosphomannomutase, EC 5.4.2.8
   D-Mannose 1-phosphate <=> D-Mannose 6-phosphate  (cytosol)
   Genes: WP_057750408.1

51. Mannose 6-phosphate phosphatase
   H2O + D-Mannose 6-phosphate => D-Mannose + Phosphate  (cytosol)
   Genes: WP_057752838.1 or WP_083490600.1

52. Hexokinase (D-mannose:ATP), EC 2.7.1.7
   ATP + D-Mannose => ADP + H+ + D-Mannose 6-phosphate  (cytosol)

53. L-rhamnose isomerase, EC 5.3.1.14
   L-Rhamnose <=> L-Rhamnulose  (cytosol)
   Genes: WP_057749746.1

54. Rhamnulokinase, EC 2.7.1.5
   ATP + L-Rhamnulose => ADP + H+ + L-Rhamnulose 1-phosphate  (cytosol)
   Genes: WP_057749752.1

55. Sucrose hydrolyzing enzyme, EC 3.2.1.48
   H2O + Sucrose => D-Fructose + D-Glucose  (cytosol)
   Genes: WP_057752740.1

56. UDPglucose 4-epimerase, EC 5.1.3.2
   UDPglucose <=> UDPgalactose  (cytosol)
   Genes: WP_057750507.1 or WP_057751300.1 or WP_057751306.1

57. Uridine hydrolase, EC 3.2.2.3
   H2O + Uridine => D-Ribose + Uracil  (cytosol)
   Genes: WP_057749144.1 or WP_057751054.1

58. Xylose isomerase, EC 5.3.1.5
   D-Xylose <=> D-Xylulose  (cytosol)

59. Xylulokinase, EC 2.7.1.17
   ATP + D-Xylulose => ADP + H+ + D-Xylulose 5-phosphate  (cytosol)
   Genes: WP_057748774.1

60. Glycerol-3-phosphatase, EC 3.1.3.21
   Glycerol 3-phosphate + H2O => Glycerol + Phosphate  (cytosol)
   Genes: WP_083490600.1

61. Glycerol kinase, EC 2.7.1.30
   ATP + Glycerol => ADP + Glycerol 3-phosphate + H+  (cytosol)
   Genes: WP_057750363.1

Genes: WP_057750826.1, WP_057751794.1, WP_057749682.1, WP_057751054.1, WP_057750662.1, WP_057752759.1, WP_057750422.1, WP_057752538.1, WP_057749144.1, WP_057751534.1, WP_083490600.1, WP_057748998.1, WP_057752175.1, WP_057750416.1, WP_057749307.1, WP_057751757.1, WP_057748851.1, WP_057750363.1, WP_057752801.1, WP_057751630.1, WP_057749746.1, WP_057750171.1, WP_057752740.1, WP_057752838.1, WP_057748004.1, WP_057752710.1, WP_057752105.1, WP_057750308.1, WP_057751707.1, WP_083490480.1, WP_057750408.1, WP_057749304.1, WP_057752073.1, WP_057749301.1, WP_057752698.1, WP_057749752.1, WP_057749743.1, WP_057748965.1, WP_057750914.1, WP_057752034.1, WP_057752067.1, WP_057750507.1, WP_057751300.1, WP_057751306.1, WP_057748774.1